Actinoplanes oblitus NRRL 3884

Carbohydrate-active enzymes of this genome, by CAZy family (locus or protein name [GenBank protein]).
Taxonomy ID: 3040509
Lineage: cellular organisms; Bacteria; Bacillati; Actinomycetota; Actinomycetes; Micromonosporales; Micromonosporaceae; Actinoplanes
Glycoside Hydrolases (GH) in 208 proteins; GlycosylTransferases (GT) in 105 proteins; Polysaccharide Lyases (PL) in 13 proteins; Carbohydrate Esterases (CE) in 29 proteins; Auxiliary Activitys (AA) in 7 proteins; Carbohydrate-Binding Modules (CBM) in 146 proteins

GH1 (4): ACTOB_004372 [WIN00836.1]; ACTOB_000325 [WIM96854.1]; ACTOB_008277 [WIM96117.1]; ACTOB_006965 [WIM94906.1]
GH2 (3): ACTOB_004257 [WIN00543.1]; ACTOB_001448 [WIM97891.1]; ACTOB_002759 [WIM99120.1]
GH3 (11): ACTOB_001916 [WIM98318.1]; ACTOB_001479 [WIM97919.1]; ACTOB_001033 [WIM97505.1]; ACTOB_003255 [WIM99596.1]; ACTOB_002484 [WIN00773.1]; ACTOB_001292 [WIM97742.1]; ACTOB_003772 [WIN00091.1]; ACTOB_002348 [WIM98738.1]; ACTOB_007694 [WIM95576.1]; ACTOB_006834 [WIM94782.1]; ACTOB_006699 [WIM94658.1]
GH3+CBM6 (1): ACTOB_002429 [WIM98812.1]
GH4 (2): ACTOB_003272 [WIM99612.1]; ACTOB_005962 [WIM93967.1]
GH5 (4): ACTOB_002985 [WIM99335.1]; ACTOB_004929 [WIN00853.1]; ACTOB_005479 [WIM93499.1]; ACTOB_007217 [WIM95145.1]
GH5+CBM2 (3): ACTOB_004497 [WIM92553.1]; ACTOB_004491 [WIM92547.1]; ACTOB_004869 [WIM92910.1]
GH5+CBM46 (1): ACTOB_001031 [WIM97503.1]
GH5+CBMnc (1): ACTOB_005514 [WIM93533.1]
GH6 (4): ACTOB_003910 [WIN00216.1]; ACTOB_004964 [WIM92999.1]; ACTOB_006163 [WIM94162.1]; ACTOB_005028 [WIM93063.1]
GH6+CBM2 (1): ACTOB_002173 [WIM98569.1]
GH9 (2): ACTOB_001008 [WIM97480.1]; ACTOB_004957 [WIM92992.1]
GH9+CBM3+CBM2 (1): ACTOB_006575 [WIM94544.1]
GH10 (2): ACTOB_000291 [WIM96823.1]; ACTOB_004534 [WIM92586.1]
GH10+CBM13 (2): ACTOB_004243 [WIN00531.1]; ACTOB_003960 [WIN00825.1]
GH10+CBM13+GH62 (1): ACTOB_002347 [WIM98737.1]
GH10+CBM2 (3): ACTOB_004234 [WIN00522.1]; ACTOB_005472 [WIM93492.1]; ACTOB_006067 [WIM94067.1]
GH11+CBM2 (1): ACTOB_004426 [WIM92484.1]
GH12+CBM2 (1): ACTOB_005332 [WIM93355.1]
GH13 (13): ACTOB_002528 [WIM98907.1]; ACTOB_001079 [WIM97549.1]; ACTOB_002581 [WIM98956.1]; ACTOB_002010 [WIM98410.1]; ACTOB_002543 (fragment) [WIM98921.1]; ACTOB_007784 [WIM95659.1]; ACTOB_004787 (TreS) [WIM92829.1]; ACTOB_007134 [WIM95064.1]; ACTOB_005873 [WIM93879.1]; ACTOB_005874 (TreS) [WIM93880.1]; ACTOB_007145 [WIM95074.1]; ACTOB_006671 [WIM94630.1]; ACTOB_006901 (TreY) [WIM94845.1]
GH13+CBM20 (1): ACTOB_006208 [WIM94203.1]
GH13+CBM41+CBM41+CBM48+GH13 (1): ACTOB_006670 (PulA) [WIM94629.1]
GH15 (3): ACTOB_001990 [WIM98391.1]; ACTOB_002530 [WIM98909.1]; ACTOB_002381 [WIM98771.1]
GH16 (2): ACTOB_003373 [WIM99713.1]; ACTOB_004847 [WIM92889.1]
GH16+CBM13 (1): ACTOB_007846 [WIM95717.1]
GH16+CBM6 (1): ACTOB_007790 [WIM95665.1]
GH18 (3): ACTOB_000408 [WIM96930.1]; ACTOB_001506 [WIM97939.1]; ACTOB_007766 [WIM95642.1]
GH18+CBM5 (2): ACTOB_004342 [WIN00627.1]; ACTOB_004341 [WIN00626.1]
GH20 (4): ACTOB_001055 [WIM97527.1]; ACTOB_004421 [WIM92480.1]; ACTOB_006772 [WIM94726.1]; ACTOB_008467 [WIM96282.1]
GH23 (1): ACTOB_008247 [WIM96088.1]
GH25 (4): ACTOB_005101 [WIM93134.1]; ACTOB_006378 [WIM94358.1]; ACTOB_004960 [WIM92995.1]; ACTOB_005423 [WIM93445.1]
GH26 (6): ACTOB_002709 [WIM99074.1]; ACTOB_002816 [WIM99172.1]; ACTOB_000754 [WIM97249.1]; ACTOB_000746 [WIM97241.1]; ACTOB_004327 [WIN00612.1]; ACTOB_006200 [WIM94197.1]
GH27+CBM13 (2): ACTOB_004236 [WIN00524.1]; ACTOB_004790 [WIM92832.1]
GH30 (1): ACTOB_006391 [WIM94371.1]
GH30+CBM13 (2): ACTOB_000861 [WIM97351.1]; ACTOB_002113 [WIM98512.1]
GH30+CBM6 (1): ACTOB_000862 [WIM97352.1]
GH31 (1): ACTOB_002434 (YicI) [WIM98817.1]
GH31+CBM20 (1): ACTOB_005490 [WIM93510.1]
GH32 (1): ACTOB_002879 [WIM99232.1]
GH33 (1): ACTOB_004054 [WIN00354.1]
GH36 (2): ACTOB_002758 [WIM99119.1]; ACTOB_007013 [WIM94953.1]
GH42 (3): ACTOB_001039 [WIM97511.1]; ACTOB_007017 [WIM94957.1]; ACTOB_006169 [WIM94168.1]
GH43 (3): ACTOB_003084 [WIM99433.1]; ACTOB_006095 [WIM94094.1]; ACTOB_008003 [WIM95864.1]
GH43+CBM13 (1): ACTOB_002120 [WIM98519.1]
GH43+CBM35 (1): ACTOB_003932 [WIN00238.1]
GH43+CBM42 (1): ACTOB_006329 [WIM94312.1]
GH43+CBM6 (1): ACTOB_004237 [WIN00525.1]
GH43+CBM91 (1): ACTOB_004232 [WIN00520.1]
GH43+CBMnc (1): ACTOB_002521 [WIM98900.1]
GH46 (1): ACTOB_003267 [WIM99607.1]
GH51 (3): ACTOB_004231 [WIN00519.1]; ACTOB_007297 [WIM95216.1]; ACTOB_006094 [WIM94093.1]
GH51+CBM2 (1): ACTOB_005572 [WIM93589.1]
GH53 (2): ACTOB_005988 [WIM93988.1]; ACTOB_005989 [WIM93989.1]
GH54+CBM13 (1): ACTOB_004406 [WIM92465.1]
GH54+CBM13+CBM13 (1): ACTOB_000847 [WIM97338.1]
GH54+CBM42 (1): ACTOB_004399 [WIM92458.1]
GH55 (1): ACTOB_002323 [WIM98714.1]
GH59+CBM13 (2): ACTOB_004219 [WIN00507.1]; ACTOB_006524 [WIM94499.1]
GH63 (2): ACTOB_000964 [WIM97443.1]; ACTOB_004971 [WIM93006.1]
GH64+CBM13+CBM13 (1): ACTOB_002187 [WIM98583.1]
GH65 (3): ACTOB_000351 [WIM96877.1]; ACTOB_004868 [WIM92909.1]; ACTOB_004985 [WIM93020.1]
GH73 (1): ACTOB_005865 (GsmA) [WIM93872.1]
GH74+CBM2 (1): ACTOB_002573 [WIM98949.1]
GH77 (1): ACTOB_007849 (MalQ) [WIM95720.1]
GH81 (1): ACTOB_001425 [WIM97869.1]
GH87 (1): ACTOB_000441 [WIM96959.1]
GH87+CBM32+CBM32 (1): ACTOB_007144 [WIM95073.1]
GH88 (1): ACTOB_002133 [WIM98531.1]
GH92 (1): ACTOB_002272 [WIN00766.1]
GH92+CBM32+CBM32 (1): ACTOB_004377 [WIN00658.1]
GH93 (1): ACTOB_003962 [WIN00266.1]
GH95 (1): ACTOB_001038 [WIM97510.1]
GH115 (1): ACTOB_002115 [WIM98514.1]
GH127 (1): ACTOB_007237 [WIM95164.1]
GH128 (1): ACTOB_006937 [WIM94879.1]
GH130 (1): ACTOB_007138 [WIN00919.1]
GH133 (2): ACTOB_001909 [WIN00759.1]; ACTOB_006903 [WIM94847.1]
GH141+CBM13 (1): ACTOB_006522 [WIM94497.1]
GH146+CBMnc (1): ACTOB_004241 [WIN00529.1]
GH154 (1): ACTOB_002128 [WIM98526.1]
GH171 (1): ACTOB_003254 [WIM99595.1]
GH184 (2): ACTOB_001281 [WIM97731.1]; ACTOB_008420 [WIM96245.1]
GH195+CBM32 (1): ACTOB_004433 [WIM92491.1]
GHnc (8): ACTOB_002817 [WIM99173.1]; ACTOB_001796 [WIM98208.1]; ACTOB_002009 [WIM98409.1]; ACTOB_001910 [WIM98312.1]; ACTOB_003420 [WIM99758.1]; ACTOB_002212 [WIM98608.1]; ACTOB_004956 [WIM92991.1]; ACTOB_008194 [WIM96038.1]
GHnc+CBM5 (1): ACTOB_000456 [WIM96974.1]
GHnc+CBM50 (2): ACTOB_000510 [WIN00687.1]; ACTOB_006333 [WIM94316.1]
GT1 (4): ACTOB_006483 [WIM94459.1]; ACTOB_006485 [WIM94461.1]; ACTOB_006486 [WIM94462.1]; ACTOB_006487 [WIM94463.1]
GT2 (40): ACTOB_001427 [WIM97871.1]; ACTOB_001932 [WIM98334.1]; ACTOB_003225 [WIM99567.1]; ACTOB_003123 [WIM99470.1]; ACTOB_003216 [WIM99558.1]; ACTOB_001934 [WIM98336.1]; ACTOB_002940 [WIM99291.1]; ACTOB_000741 [WIM97236.1]; ACTOB_000392 [WIM96914.1]; ACTOB_001164 [WIM97624.1]; ACTOB_001687 [WIM98111.1]; ACTOB_003865 [WIN00171.1]; ACTOB_003214 [WIM99556.1]; ACTOB_002935 [WIM99286.1]; ACTOB_002820 [WIM99176.1]; ACTOB_003867 [WIN00173.1]; ACTOB_002050 [WIM98449.1]; ACTOB_002821 [WIM99177.1]; ACTOB_001959 [WIM98361.1]; ACTOB_003120 [WIM99467.1]; ACTOB_003222 [WIM99564.1]; ACTOB_002822 (fragment) [WIM99178.1]; ACTOB_000519 [WIM97029.1]; ACTOB_008085 [WIM95943.1]; ACTOB_006160 [WIM94159.1]; ACTOB_006935 [WIM94877.1]; ACTOB_008366 [WIM96198.1]; ACTOB_005021 [WIM93056.1]; ACTOB_007224 [WIM95152.1]; ACTOB_005726 [WIM93740.1]; ACTOB_007049 [WIM94988.1]; ACTOB_008079 [WIM95938.1]; ACTOB_007365 [WIM95277.1]; ACTOB_008077 [WIM95936.1]; ACTOB_007578 [WIM95467.1]; ACTOB_004983 [WIM93018.1]; ACTOB_004880 [WIM92921.1]; ACTOB_005027 [WIM93062.1]; ACTOB_008501 [WIM96312.1]; ACTOB_007581 [WIM95470.1]
GT4 (35): ACTOB_008082 [WIN00965.1]; ACTOB_002339 [WIM98730.1]; ACTOB_003350 [WIM99690.1]; ACTOB_003744 (fragment) [WIN00817.1]; ACTOB_003217 [WIM99559.1]; ACTOB_003126 [WIM99473.1]; ACTOB_002608 [WIM98980.1]; ACTOB_001631 [WIM98058.1]; ACTOB_003125 [WIM99472.1]; ACTOB_006904 (fragment) [WIN00912.1]; ACTOB_001556 [WIM97988.1]; ACTOB_000979 [WIM97456.1]; ACTOB_002051 [WIM98450.1]; ACTOB_000870 [WIM97359.1]; ACTOB_002273 [WIM98666.1]; ACTOB_008668 [WIM96466.1]; ACTOB_000830 [WIM97322.1]; ACTOB_003347 [WIM99687.1]; ACTOB_007223 [WIM95151.1]; ACTOB_006850 [WIM94797.1]; ACTOB_007135 [WIM95065.1]; ACTOB_006225 [WIM94220.1]; ACTOB_008084 [WIM95942.1]; ACTOB_006126 [WIM94125.1]; ACTOB_007593 [WIM95482.1]; ACTOB_007136 [WIM95066.1]; ACTOB_007218 [WIM95146.1]; ACTOB_008221 (MshA) [WIM96064.1]; ACTOB_004843 [WIM92885.1]; ACTOB_005626 (GlgA) [WIM93641.1]; ACTOB_006616 [WIM94583.1]; ACTOB_006242 [WIM94237.1]; ACTOB_007219 [WIM95147.1]; ACTOB_006811 [WIM94761.1]; ACTOB_004846 [WIM92888.1]
GT9 (2): ACTOB_003124 [WIM99471.1]; ACTOB_003130 [WIM99475.1]
GT20 (2): ACTOB_001644 [WIM98070.1]; ACTOB_001140 [WIM97604.1]
GT26 (2): ACTOB_000042 [WIM96600.1]; ACTOB_000743 [WIM97238.1]
GT28 (2): ACTOB_001719 (MurG) [WIM98137.1]; ACTOB_003331 [WIM99671.1]
GT35 (1): ACTOB_007243 [WIM95169.1]
GT39 (2): ACTOB_005418 [WIM93441.1]; ACTOB_008139 [WIM95991.1]
GT51 (3): ACTOB_008744 [WIM96535.1]; ACTOB_008453 [WIN00998.1]; ACTOB_001136 [WIM97601.1]
GT51+CE4 (1): ACTOB_002340 [WIM98731.1]
GT87 (4): ACTOB_001541 [WIM97973.1]; ACTOB_008722 [WIM96515.1]; ACTOB_008735 [WIM96526.1]; ACTOB_005487 [WIM93507.1]
GT119 (2): ACTOB_000047 [WIM96604.1]; ACTOB_001718 [WIM98136.1]
GTnc (2): ACTOB_000369 [WIM96894.1]; ACTOB_008083 [WIM95941.1]
GTnc+GTnc (1): ACTOB_007577 [WIM95466.1]
PL1 (3): ACTOB_003026 [WIM99376.1]; ACTOB_005525 [WIM93544.1]; ACTOB_005936 [WIM93942.1]
PL3 (2): ACTOB_007121 [WIM95052.1]; ACTOB_006679 [WIM94638.1]
PL4 (1): ACTOB_000445 [WIM96963.1]
PL7 (1): ACTOB_006340 [WIM94323.1]
PL9 (1): ACTOB_001922 [WIM98324.1]
PL11 (1): ACTOB_003944 [WIN00249.1]
PL33 (1): ACTOB_002127 [WIM98525.1]
CE1 (1): ACTOB_004423 [WIN00839.1]
CE1+CBM13 (1): ACTOB_003959 [WIN00264.1]
CE1+CBM2 (1): ACTOB_003487 [WIM99822.1]
CE2 (1): ACTOB_005049 [WIM93083.1]
CE3 (1): ACTOB_002589 [WIN00779.1]
CE3+CBM13 (1): ACTOB_004235 [WIN00523.1]
CE4 (5): ACTOB_002086 [WIM98485.1]; ACTOB_002189 [WIM98585.1]; ACTOB_008614 [WIM96420.1]; ACTOB_000881 [WIM97368.1]; ACTOB_007794 [WIM95669.1]
CE4+CBM2 (1): ACTOB_004425 [WIM92483.1]
CE4+GT2 (2): ACTOB_008141 [WIN00971.1]; ACTOB_003310 [WIM99650.1]
CE5 (1): ACTOB_004745 [WIM92790.1]
CE7 (1): ACTOB_006054 [WIM94054.1]
CE8 (3): ACTOB_006317 [WIM94300.1]; ACTOB_004710 [WIM92755.1]; ACTOB_005526 [WIM93545.1]
CE9 (1): ACTOB_008336 (NagA) [WIM96169.1]
CE12 (2): ACTOB_004365 [WIN00648.1]; ACTOB_002103 [WIM98502.1]
CE14 (3): ACTOB_000808 (McA) [WIM97300.1]; ACTOB_007983 (MshB) [WIM95844.1]; ACTOB_004941 [WIM92977.1]
CEnc (1): ACTOB_004366 [WIN00649.1]
CEnc+CBM2 (1): ACTOB_004233 [WIN00521.1]
AA10 (1): ACTOB_005634 [WIM93649.1]
AA10+CBM12 (2): ACTOB_008522 [WIM96333.1]; ACTOB_005677 [WIM93692.1]
AA10+CBM2 (2): ACTOB_002575 [WIN00778.1]; ACTOB_002363 [WIM98753.1]
AA10+CBM5 (1): ACTOB_004031 [WIN00332.1]
CBM2 (6): ACTOB_000535 [WIM97044.1]; ACTOB_003961 [WIN00265.1]; ACTOB_000912 [WIM97398.1]; ACTOB_006787 [WIM94740.1]; ACTOB_004492 [WIM92548.1]; ACTOB_006533 [WIM94508.1]
CBM2+GH12 (1): ACTOB_000997 [WIM97471.1]
CBM2+GH18 (1): ACTOB_008507 [WIM96318.1]
CBM2+GH48 (1): ACTOB_002574 [WIM98950.1]
CBM2+GH5 (2): ACTOB_006605 [WIM94572.1]; ACTOB_005703 [WIM93717.1]
CBM2+GH54 (1): ACTOB_006532 [WIM94507.1]
CBM2+GH6 (1): ACTOB_005894 [WIM93900.1]
CBM2+GH62 (1): ACTOB_004242 [WIN00530.1]
CBM2+GH64 (1): ACTOB_007295 [WIM95214.1]
CBM4+GH9 (1): ACTOB_002831 [WIM99187.1]
CBM5 (1): ACTOB_004033 [WIN00334.1]
CBM5+GH18 (5): ACTOB_004029 [WIN00330.1]; ACTOB_001656 [WIM98082.1]; ACTOB_008560 [WIM96368.1]; ACTOB_007788 [WIM95663.1]; ACTOB_007789 [WIM95664.1]
CBM6 (1): ACTOB_007206 [WIM95135.1]
CBM12 (3): ACTOB_000841 [WIM97333.1]; ACTOB_004032 [WIN00333.1]; ACTOB_007845 [WIM95716.1]
CBM12+GH18 (1): ACTOB_002714 [WIM99078.1]
CBM13 (12): ACTOB_000480 [WIM96995.1]; ACTOB_002697 [WIM99064.1]; ACTOB_004023 [WIN00324.1]; ACTOB_003565 [WIM99897.1]; ACTOB_002119 [WIM98518.1]; ACTOB_003936 [WIN00242.1]; ACTOB_006820 [WIM94769.1]; ACTOB_005977 [WIM93979.1]; ACTOB_006534 [WIM94509.1]; ACTOB_005338 [WIM93361.1]; ACTOB_004608 [WIM92656.1]; ACTOB_006523 [WIM94498.1]
CBM13+CE8 (1): ACTOB_001073 [WIM97544.1]
CBM13+GH29 (1): ACTOB_004798 [WIM92840.1]
CBM13+GH39 (1): ACTOB_004973 [WIM93008.1]
CBM13+GH43+CBM91 (1): ACTOB_004239 [WIN00527.1]
CBM13+GH54 (1): ACTOB_006525 [WIM94500.1]
CBM13+GH55 (2): ACTOB_006573 [WIM94542.1]; ACTOB_004699 [WIM92744.1]
CBM13+GH62 (2): ACTOB_004240 [WIN00528.1]; ACTOB_005471 [WIM93491.1]
CBM13+PL1 (1): ACTOB_001074 [WIM97545.1]
CBM20 (1): ACTOB_003421 [WIM99759.1]
CBM32 (4): ACTOB_003171 [WIM99514.1]; ACTOB_002158 [WIM98555.1]; ACTOB_005500 [WIM93520.1]; ACTOB_005184 [WIM93212.1]
CBM32+CBM32+CBM32+AA5 (1): ACTOB_002618 [WIM98990.1]
CBM32+CBM32+GH16 (1): ACTOB_002891 [WIM99244.1]
CBM32+CBM32+GH16+GH158+CBM32 (1): ACTOB_005498 [WIM93518.1]
CBM32+CBM35+GH87 (1): ACTOB_007143 [WIM95072.1]
CBM32+GH46 (1): ACTOB_007847 [WIM95718.1]
CBM32+GH55 (1): ACTOB_000420 [WIM96938.1]
CBM35+CBM35+GH31 (1): ACTOB_003439 [WIM99775.1]
CBM35+GH39 (1): ACTOB_007236 [WIM95163.1]
CBM41+CBM41+CBM48+GH13 (1): ACTOB_001860 (PulA) [WIM98265.1]
CBM42 (5): ACTOB_004238 [WIN00526.1]; ACTOB_002098 [WIM98497.1]; ACTOB_005473 [WIM93493.1]; ACTOB_005517 [WIM93536.1]; ACTOB_006168 [WIM94167.1]
CBM48+GH13 (5): ACTOB_002871 (GlgX) [WIN00794.1]; ACTOB_004782 (GlgX) [WIM92824.1]; ACTOB_006900 (TreZ) [WIM94844.1]; ACTOB_006902 (GlgX) [WIM94846.1]; ACTOB_005876 (GlgB) [WIM93882.1]
CBM50 (1): ACTOB_002166 [WIM98562.1]
CBM50+CBM50 (1): ACTOB_005373 [WIM93396.1]
CBM63 (1): ACTOB_000984 [WIM97461.1]
CBM66+PL3 (1): ACTOB_000185 [WIM96724.1]
CBM66+PL9 (1): ACTOB_005374 [WIM93397.1]
CBM67+CBM67+GH78 (1): ACTOB_002994 [WIM99344.1]
CBM108 (1): ACTOB_005212 [WIM93239.1]
CBMnc (1): ACTOB_007369 (fragment) [WIM95281.1]